Organism: Streptomyces montanus. Proteins placed by automatic annotation (unreviewed entries).

Member: coproporphyrinogen III oxidase (coproporphyrin-forming) (EC 1.3.3.15). Genes: hemG (FE633_35740, A0A5R9FLX6)
  coproporphyrinogen III + 3 O2 = coproporphyrin III + 3 H2O2 [RHEA:43436]
Member: coproporphyrin ferrochelatase (EC 4.99.1.9). Genes: cpfC (FE633_03415, A0A5R9G252)
  Fe-coproporphyrin III + 2 H(+) = coproporphyrin III + Fe(2+) [RHEA:49572]

Pathway: protoheme biosynthesis (porphyrin-containing compound metabolism) in Streptomyces montanus.
